IMP biosynthesis via de novo pathway in Wallemia mellicola CBS 633.66

Class: Purine metabolism. Proteins placed by automatic annotation (unreviewed entries).

Sub-pathway: 5-amino-1-(5-phospho-D-ribosyl)imidazole from N(2)-formyl-N(1)-(5-phospho-D-ribosyl)glycinamide
Step 1 of 2: phosphoribosylformylglycinamidine synthase (EC 6.3.5.3). Genes: WALSEDRAFT_33926 (I4Y6T2)
  N(2)-formyl-N(1)-(5-phospho-beta-D-ribosyl)glycinamide + L-glutamine + ATP + H2O = 2-formamido-N(1)-(5-O-phospho-beta-D-ribosyl)acetamidine + L-glutamate + ADP + phosphate + H(+) [RHEA:17129]
Step 2 of 2: phosphoribosylformylglycinamidine cyclo-ligase (EC 6.3.3.1); phosphoribosylamine--glycine ligase (EC 6.3.4.13). Genes: WALSEDRAFT_23143 (I4Y526)
  2-formamido-N(1)-(5-O-phospho-beta-D-ribosyl)acetamidine + ATP = 5-amino-1-(5-phospho-beta-D-ribosyl)imidazole + ADP + phosphate + H(+) [RHEA:23032]
  5-phospho-beta-D-ribosylamine + glycine + ATP = N(1)-(5-phospho-beta-D-ribosyl)glycinamide + ADP + phosphate + H(+) [RHEA:17453]

Sub-pathway: 5-amino-1-(5-phospho-D-ribosyl)imidazole-4-carboxylate from 5-amino-1-(5-phospho-D-ribosyl)imidazole (carboxylase route)
Step 1 of 1: phosphoribosylaminoimidazole carboxylase (EC 4.1.1.21). Genes: WALSEDRAFT_33155 (I4Y9U2)
  5-amino-1-(5-phospho-D-ribosyl)imidazole-4-carboxylate + H(+) = 5-amino-1-(5-phospho-beta-D-ribosyl)imidazole + CO2 [RHEA:10792]

Sub-pathway: 5-amino-1-(5-phospho-D-ribosyl)imidazole-4-carboxamide from 5-amino-1-(5-phospho-D-ribosyl)imidazole-4-carboxylate
Step 2 of 2: adenylosuccinate lyase (EC 4.3.2.2). Genes: WALSEDRAFT_33886 (I4Y6M8)
  (2S)-2-[5-amino-1-(5-phospho-beta-D-ribosyl)imidazole-4-carboxamido]succinate = 5-amino-1-(5-phospho-beta-D-ribosyl)imidazole-4-carboxamide + fumarate [RHEA:23920]
  N(6)-(1,2-dicarboxyethyl)-AMP = fumarate + AMP [RHEA:16853]

Sub-pathway: IMP from 5-formamido-1-(5-phospho-D-ribosyl)imidazole-4-carboxamide
Step 1 of 1: IMP cyclohydrolase (EC 3.5.4.10); phosphoribosylaminoimidazolecarboxamide formyltransferase (EC 2.1.2.3). Genes: WALSEDRAFT_51483 (I4YBY6)
  IMP + H2O = 5-formamido-1-(5-phospho-D-ribosyl)imidazole-4-carboxamide [RHEA:18445]
  (6R)-10-formyltetrahydrofolate + 5-amino-1-(5-phospho-beta-D-ribosyl)imidazole-4-carboxamide = 5-formamido-1-(5-phospho-D-ribosyl)imidazole-4-carboxamide + (6S)-5,6,7,8-tetrahydrofolate [RHEA:22192]

Sub-pathway: N(1)-(5-phospho-D-ribosyl)glycinamide from 5-phospho-alpha-D-ribose 1-diphosphate
Step 1 of 2: amidophosphoribosyltransferase (EC 2.4.2.14). Genes: WALSEDRAFT_59141 (I4YJR2)
  5-phospho-beta-D-ribosylamine + L-glutamate + diphosphate = 5-phospho-alpha-D-ribose 1-diphosphate + L-glutamine + H2O [RHEA:14905]

Not placed at a step:
Other members. Genes: WALSEDRAFT_61482 (I4Y610)
